sucrose degradation III (sucrose invertase) in Halopteris paniculata
Subsystem of phaeogem Halopteris paniculata, a genome-scale metabolic model of Halopteris paniculata. It holds 3 reactions and 9 genes.

- β-D-fructofuranose + ATP -> H+ + β-D-fructofuranose 6-phosphate + ADP in the cytosol. ATP:D-fructose 6-phosphotransferase, encoded by (H_paniculata_contig713_15103_1) or (H_paniculata_contig4285_10958_1) or (H_paniculata_contig1015_124_1) or (H_paniculata_contig925_17038_1).
- α-D-glucose 6-phosphate <-> β-D-fructofuranose 6-phosphate in the cytosol. beta-D-Glucose 6-phosphate ketol-isomerase, encoded by (H_paniculata_contig32493_8741_1 and H_paniculata_contig45946_11497_1) or (H_paniculata_contig32493_8741_1) or (H_paniculata_contig45946_11497_1) or (H_paniculata_contig27317_7477_1).
- D-glucopyranose + ATP -> D-glucopyranose 6-phosphate + ADP + H+ in the cytosol. hexokinase, encoded by (H_paniculata_contig1540_3169_1) or (H_paniculata_contig4285_10958_1) or (H_paniculata_contig713_15103_1) or (H_paniculata_contig5919_13543_1).

Genes: H_paniculata_contig713_15103_1, H_paniculata_contig4285_10958_1, H_paniculata_contig1015_124_1, H_paniculata_contig925_17038_1, H_paniculata_contig1540_3169_1, H_paniculata_contig5919_13543_1, H_paniculata_contig32493_8741_1, H_paniculata_contig45946_11497_1, H_paniculata_contig27317_7477_1